Pathway: Base excision repair - Salmonella bongori NCTC 12419
KEGG pathway sbg03410
Organism: Salmonella bongori NCTC 12419 (Prokaryotes > Bacteria > Enterobacteria > Salmonella)
Projected from a reference pathway through KEGG orthologs, so not all of it need apply to this organism.
Class: Genetic Information Processing > Replication and repair

Base excision repair (BER) is the predominant DNA damage repair pathway for the processing of small base lesions, derived from oxidation and alkylation damages. BER is normally defined as DNA repair initiated by lesion-specific DNA glycosylases and completed by either of the two sub-pathways: short-patch BER where only one nucleotide is replaced and long-patch BER where 2-13 nucleotides are replaced. Each sub-pathway of BER relies on the formation of protein complexes that assemble at the site of the DNA lesion and facilitate repair in a coordinated fashion. This process of complex formation appears to provide an increase in specificity and efficiency to the BER pathway, thereby facilitating the maintenance of genome integrity by preventing the accumulation of highly toxic repair intermediates.

Genes:
* nth (SBG_1277): endonuclease III [K10773; EC 3.2.2.-, 4.2.99.18]
* ung (SBG_2365): uracil-DNA glycosylase [K03648; EC 3.2.2.27]
* mutY (SBG_2709): A/G-specific adenine glycosylase [K03575; EC 3.2.2.31]
* mutM (SBG_3308): formamidopyrimidine-DNA glycosylase [K10563; EC 3.2.2.23, 4.2.99.18]
* nei (SBG_0622): endonuclease VIII, DNA N-glycosylase with an AP lyase activity [K05522; EC 3.2.2.-, 4.2.99.18]
* alkA (SBG_1943): DNA-3-methyladenine glycosidase II [K01247; EC 3.2.2.21]
* tag (SBG_3238): 3-methyladenine DNA glycosylase I, constitutive [K01246; EC 3.2.2.20]
* mug (SBG_2806): G/U mismatch-specific DNA glycosylase [K03649; EC 3.2.2.28]
* xthA (SBG_1155): exodeoxyribonuclease III [K01142; EC 3.1.11.2]
* nfo (SBG_2016): endonuclease IV [K01151; EC 3.1.21.2]
* polA (SBG_3524): DNA polymerase I [K02335; EC 2.7.7.7]
* recJ (SBG_2636): single-stranded DNA-specific exonuclease [K07462; EC 3.1.-.-]
* ligA (SBG_2225): DNA ligase [K01972; EC 6.5.1.2]
* SBG_3320: conserved hypothetical protein [K01972; EC 6.5.1.2]
